Organism: Acetoanaerobium sticklandii DSM 519, genome GCF_000196455.1 (Clostridia); 1 of 17 orthologous groups of one pathway present.

- Ycf3, Photosystem I assembly protein Ycf3, contains TPR repeats (COG5713): CLOST_RS10350 (WP_013362264.1, 540 aa)
Not found in this genome: PsaA (COG5701), PsaB (COG5702), PsaC (COG5703), PsaD (COG5704), PsaE (COG5705), PsaF (COG5706), PsaI (COG5707), PsaJ (COG5708), PsaK (COG5709), PsaL (COG5710), PsaM (COG5711), Ycf4 (COG5712), Ycf37 (COG5714), Ycf33 (COG5715), LHCA5 (COG5743), PsaX (COG5745)

Pathway or system: Photosystem I.
